Organism: Triticum aestivum
Source: PlantRegMap (part 2 of 2)

Genes with the motif in their promoter, continued:
EPlTAEG00000008103 Traes_6AS_18398F328 Traes_2BL_FB27EF737 EPlTAEG00000003807 Traes_1AL_B1ECEDD3F EPlTAEG00000007142 Traes_3AL_82D3F1A30 Traes_7AL_7721BC6D6 TRAES3BF034800050CFD_g EPlTAEG00000007688 Traes_5BL_03FFF4328 Traes_2BS_CAA102CFC Traes_4DL_4F6999EEB Traes_1AS_E9D3DE49C TRAES3BF136100010CFD_TG Traes_1DS_BA6EE3AED Traes_2AS_F113C4119 Traes_2AL_01F4BFA84 Traes_2DL_C56BC9707 Traes_7AS_E28C6595A Traes_6AL_43E1105C6 Traes_3AL_6F8E6B9B6 EPlTAEG00000004562 Traes_4DL_CA4C446CE Traes_7AL_B0DAD3EF4
TRAES3BF135600010CFD_TG Traes_1DL_9B61AB2EF Traes_2AS_5B2552D1D Traes_1BS_F114E4A2B Traes_5AL_4E3C6448A EPlTAEG00000001790 Traes_6BL_C66D61246 Traes_6AL_A526CA5C2 Traes_6BS_15113A66E Traes_2BS_65FBE658B Traes_7DS_F2E677A91 Traes_6AL_85C336513 Traes_7AS_08790F209 Traes_4AS_F1F72C66C Traes_5AL_2776D04B2 Traes_6BL_A3045A290 TRAES3BF075300020CFD_g Traes_2AL_E25E6DC7F1 Traes_5DS_98583EE65 Traes_4AS_44695D5A8 Traes_2DS_B1480A165 Traes_5AL_DF7AFE3F2 Traes_1BL_F1EDDBE6E Traes_5AL_733166417 EPlTAEG00000008891
Traes_2DL_453665C71 Traes_5DS_D65134C50 TRAES3BF014600010CFD_TG Traes_1BS_8C0F2821A Traes_4AL_BC704AB76 Traes_1BL_1CC58A144 Traes_5BL_FFE025D17 Traes_6AL_5E78A11A6 Traes_7AL_C94EDBDCE Traes_4BS_447A453DE Traes_4DS_BC3505664 Traes_7BS_38174E7FD Traes_1BS_8F2734114 Traes_5BL_3856A4881 Traes_5AL_B97559817 Traes_1AL_EE24C4B81 Traes_2DS_CF71FEFEC Traes_1AL_0412EEF93 Traes_2BS_9C5D0A591 Traes_2AL_608FCBC83 Traes_7BL_015B9ADC9 Traes_2AL_4199CA92D Traes_2DS_8EF644D00 Traes_1AL_289284CA4 EPlTAEG00000001690
Traes_4AL_7D862F37F Traes_7DL_6AC3E4622 Traes_4AS_FEF56D921 Traes_4DS_B12D2AB68 EPlTAEG00000002128 EPlTAEG00000001523 Traes_3DS_EFCF62EC9 EPlTAEG00000004682 Traes_7DS_40965018E EPlTAEG00000006325 Traes_1AL_16EECD38D Traes_2AS_C7980E58D Traes_7AL_507A9DBD7 EPlTAEG00000006652 EPlTAEG00000007829 Traes_1AS_1D5A1B790 Traes_2DS_E036793DB Traes_6AS_D32275D6C Traes_2BL_0FA86ACB4 Traes_1AL_A8291729B Traes_6AL_96EEAA1AD Traes_1AS_C0D4CD39A EPlTAEG00000000179 Traes_6AS_A5F88DE9A Traes_4AL_95E3ABDAD
Traes_7DL_2C4DB3FD2 TRAES3BF101200010CFD_TG Traes_6BL_EA06A3853 EPlTAEG00000006376 EPlTAEG00000004172 Traes_6DS_FF48D4479 Traes_7AS_EF3448F91 Traes_2BL_1FE4436E9 EPlTAEG00000000869 Traes_1BL_7AA5EFD05 Traes_2AS_C9AA78C68 EPlTAEG00000000459 EPlTAEG00000003537 EPlTAEG00000002323 TRAES3BF032700030CFD_TG Traes_2BS_6FD615876 Traes_1BS_B03D4CD04 Traes_2BL_4A69A598E EPlTAEG00000000221 Traes_7DL_EFA077554 Traes_6DL_1135F875F TRAES3BF146300010CFD_TG Traes_7DL_5D0DB792E Traes_4DL_D0A1423D9 Traes_7DS_C407F8C85
EPlTAEG00000006230 EPlTAEG00000006883 Traes_1BL_EAB3C46F7 Traes_1AL_11D1FC441 Traes_4BS_2159A428F Traes_1DS_6F8E6B9B6 Traes_5DL_F745042D8 Traes_6DS_94269FDC5 Traes_4BL_D30754659 Traes_7AL_2DA09D1F1 EPlTAEG00000008572 Traes_4AS_6031C05BC Traes_2AS_D5A26008E Traes_4BL_10F325B7E Traes_2AS_637D8F256 Traes_2DS_0AFFAC676 Traes_2AL_2394F534B Traes_6BS_EA1FFD0B4 Traes_4BL_D1FB25533 Traes_6AL_6152ECFF9 EPlTAEG00000003439 TRAES3BF021900070CFD_g EPlTAEG00000002179 EPlTAEG00000007721 Traes_5BL_F4F2638AA
Traes_2BS_4288624B8 Traes_4AL_A40525A54 Traes_4DS_667E59551 Traes_1AL_856C748AD Traes_5BL_9C9CDAC7C Traes_7DL_B26E341BE EPlTAEG00000007338 EPlTAEG00000009040 Traes_5BL_E306D3A271 Traes_3DL_994C1EC14 Traes_1BS_A526CA5C2 TRAES3BF027000010CFD_TG Traes_3DL_22A9CAE9A Traes_7AL_2FF386F35 TRAES3BF065900010CFD_TG EPlTAEG00000008651 Traes_5BL_4BA8DB6BB EPlTAEG00000003831 Traes_4AL_26117D669 EPlTAEG00000007058 Traes_2AL_CF82EBFE5 Traes_1BL_E90284CB6 Traes_2BL_34127AD69 TRAES3BF191500020CFD_g Traes_6BL_690AFB6B7
Traes_4BS_06A528D27 EPlTAEG00000004893 EPlTAEG00000000338 Traes_1BL_C5CD09285 Traes_1BL_2499113E71 TRAES3BF054400190CFD_g Traes_2BL_BADBF7186 Traes_6DS_39D78B2B5 Traes_3B_75704EBAA EPlTAEG00000001402 EPlTAEG00000001856 TRAES3BF027100010CFD_TG EPlTAEG00000008925 TRAES3BF104800020CFD_TG Traes_5BL_986E607A5 Traes_6BS_D44F3278C Traes_4AS_BD2D9D94A Traes_1BL_041BE8A4F1 Traes_7AS_200D00D78 Traes_2DL_6FBEB9ED0 Traes_6AL_842C5EB65 EPlTAEG00000004306 Traes_2DL_06B9A730B Traes_2BS_65BC9BB6B Traes_5AS_1989F753A
EPlTAEG00000006394 Traes_7BL_C879879D9 EPlTAEG00000008687 Traes_4DL_D3206164F Traes_5BL_3E97C9123 Traes_4AL_1BE5CF8F5 Traes_4DS_9033E70FF Traes_2BL_EEDFA00B6 Traes_7DS_79D0092FE Traes_5DS_C431B9881 EPlTAEG00000006796 EPlTAEG00000006513 Traes_2BS_36207CDE3 EPlTAEG00000005675 Traes_5BS_479F212D9 Traes_6BL_740D28119 Traes_2DL_5272D16C6 Traes_2BL_C6A0AF0E7 Traes_2DL_B5F7BDF13 Traes_1BL_A54F3943B Traes_2BL_1E90CD26D TRAES3BF073700040CFD_g EPlTAEG00000004342 Traes_5BL_D54F9E5CF Traes_3DL_3ECFD7555
Traes_7AL_7C2989119 TRAES3BF120700030CFD_g Traes_3B_8FCD39B95 EPlTAEG00000005916 Traes_7BS_9716221D5 EPlTAEG00000003070 Traes_1BL_EB52A2177 Traes_4DL_8AA84000C EPlTAEG00000003912 EPlTAEG00000006195 Traes_5DS_488046DBE Traes_4DL_0163C0CCF EPlTAEG00000009746 Traes_7DS_B8013B22B EPlTAEG00000004829 Traes_4AS_5C64449F8 Traes_1BL_2499113E7 Traes_7BS_1E34E3CCC Traes_6BS_429A77135 Traes_5DS_2D0C35E12 Traes_6BS_D8299B430 Traes_5BS_CCCD15209 EPlTAEG00000009039 Traes_2BL_D56097DF2 TRAES3BF044400060CFD_g
EPlTAEG00000005325 Traes_1AS_D25875432 EPlTAEG00000001791 Traes_1AL_6FDBD1964 EPlTAEG00000008596 Traes_3DL_F1AA506F4 Traes_2AS_A2A8CD3FD Traes_7BS_D189B4017 Traes_2AL_67970C350 Traes_4BL_5D51334C0 Traes_3DS_0021E54EE Traes_5AL_BCF688A92 Traes_4AS_5A87E55B4 Traes_4AS_9BA1217D4 Traes_2DL_9BDB78425 TRAES3BF054500020CFD_TG Traes_2BS_206D71BC9 EPlTAEG00000004969 Traes_6BS_6D2A626DE Traes_6AS_F59C07C9A Traes_1BL_0720A52EA Traes_2DL_588A0ADC9 EPlTAEG00000001845 TRAES3BF008700010CFD_TG Traes_2BS_635806D07
Traes_4BL_65CC7CBDB Traes_7DL_FDD56DA11 Traes_4BL_EC55DE39B Traes_4AL_BA23E98CB TRAES3BF023800060CFD_g Traes_4DS_D73AA95E6 Traes_5DS_5D399DFE7 Traes_2AS_505DF386F Traes_1DL_484B7994E Traes_7AL_BF25E1084 Traes_5BL_34855A6CB Traes_3AL_BB2662514 Traes_3DL_CCA15354D EPlTAEG00000006523 EPlTAEG00000002763 Traes_5DL_9FFE6EE521 EPlTAEG00000001818 EPlTAEG00000007331 Traes_1BL_9F08B6CF1 Traes_4AL_A494372EB EPlTAEG00000008235 EPlTAEG00000010109 EPlTAEG00000000144 Traes_6BS_3ED9B4689 Traes_6BL_C366CB798
Traes_6AS_D81B63B06 EPlTAEG00000004702 Traes_2BL_2476DB0F1 Traes_3DL_4BB74E4D6 TRAES3BF111600250CFD_g Traes_2AS_8CD0CD129 Traes_4BL_D8532AAB6 Traes_5BL_766642772 Traes_6DS_8CB5C0B1E Traes_5BL_1C01FBFC1 Traes_5BL_4CAAE7049 EPlTAEG00000009514 Traes_3DS_1B64765AD EPlTAEG00000007512 Traes_7BL_0F2273544 Traes_1AL_35F140363 EPlTAEG00000006881 Traes_6AL_6EA52C7E6 Traes_2BL_C6CDE69F0 TRAES3BF046300170CFD_g EPlTAEG00000005786 TRAES3BF279000160CFD_g EPlTAEG00000008603 Traes_3AL_E98A62CD4 EPlTAEG00000007489
Traes_6AL_3193AEE5B Traes_4AL_1082BACA0 Traes_1DL_C66DC04B4 TRAES3BF046700010CFD_TG Traes_7DL_57C0CF378 Traes_3AS_FD2CCD570 Traes_5AL_184816E9D Traes_4DL_5138702FD EPlTAEG00000007491 Traes_4DL_1757AA108 Traes_6AL_4001DE076 EPlTAEG00000006111 TRAES3BF063200020CFD_TG EPlTAEG00000006801 Traes_2AL_662F5B347 Traes_5BL_4FFD33840 Traes_4AL_C7E2BAF86 Traes_3B_C1600C632 Traes_4DL_3E831AE39 Traes_4AL_31C91123B Traes_1AS_4369A7326 EPlTAEG00000003774 Traes_3DS_5A2E9DE9C Traes_5DS_D863512AE Traes_6AL_9E29F7ED4
TRAES3BF035200010CFD_TG Traes_1BS_7026E8984 Traes_4BS_B1EA37669 Traes_1DL_3873CDB4B TRAES3BF052800010CFD_TG Traes_6AL_5DB26D9A4 Traes_7BL_B70A68C9F Traes_7AS_B62D0E401 Traes_1BL_A7ACBE825 Traes_5DL_3B0E69498 Traes_7DL_805DAC8C0 Traes_6DL_6E316331E Traes_1DL_B25915381 Traes_2BS_ECF9B4EB4 Traes_3B_70A283ACC Traes_5DL_994FBD7D2 EPlTAEG00000004166 Traes_5BL_1CF10603C Traes_7BS_BDA361F41 TRAES3BF021100070CFD_g Traes_1BS_A64E4F602 EPlTAEG00000006087 Traes_6AS_8141627D9 EPlTAEG00000006247 Traes_7DL_46D8A0EC9
Traes_5DL_243735D6C Traes_2AL_4FD9964E5 Traes_7AL_F445E67BB Traes_5AL_99AA6822C1 EPlTAEG00000005041 Traes_1DL_CEE1A85ED Traes_7AS_6F0ED538C Traes_1BL_5BC43A438 Traes_4AS_DFAA00234 Traes_5BL_D5ABFE5D5 Traes_6BL_E9622C21E EPlTAEG00000004441 Traes_5AL_99AA6822C Traes_6BS_918A7F9A7 EPlTAEG00000004001 Traes_2BS_4A6487547 Traes_3AL_AE21BD696 Traes_2DS_5AAE4D28E Traes_3DL_C1680A46F1 Traes_1DS_A727EB20C Traes_5AL_5DE2B4126 Traes_6AS_CC814F9FC Traes_3DS_2D152D7C4 Traes_5BL_9748993EC1 Traes_2BS_8D7FA8BC2
Traes_3B_6F540DE65 Traes_4AL_C3FEE3FC8 Traes_5DL_9AB2A256B Traes_4DS_D67DC5BF2 Traes_3AL_0AB33F72B Traes_7DL_BBB690AC1 EPlTAEG00000002830 EPlTAEG00000008825 Traes_7DS_CFC07E512 Traes_4BL_98B0C2E78 Traes_2DS_7D823C363 Traes_5DS_9F4A5AE9F Traes_6DS_AF55223AE Traes_4AL_DB0BF4E3F TRAES3BF089600010CFD_TG Traes_4AS_26117D669 Traes_2BS_54C8B1C0D EPlTAEG00000003555 Traes_2AL_4130E8962 Traes_7AL_16CAC66ED Traes_1DS_C7980E58D Traes_4AS_797C5F5C3 Traes_4DS_A2BD918E8 Traes_2AL_B325711E2 Traes_4AL_8E8063A5D
Traes_4BS_A9D579914 Traes_2DS_D0F6E0A54 Traes_6BS_3BFEDA2C5 TRAES3BF047100010CFD_TG Traes_1DL_B503A6C26 Traes_2AS_C49F67691 EPlTAEG00000009116 TRAES3BF009500010CFD_TG TRAES3BF059800010CFD_TG Traes_1BL_D0588C0DE Traes_2BL_346B1B747 TRAES3BF036000020CFD_TG Traes_7DL_5EC6A803A TRAES3BF077400010CFD_TG Traes_4BL_43DBB710B EPlTAEG00000004042 EPlTAEG00000008164 TRAES3BF128500080CFD_g Traes_4AL_7B112634E Traes_7DS_0292991B3 Traes_7DS_83A5C3EFC Traes_2AL_54516B18B Traes_5DL_9880F89B4 EPlTAEG00000004337 EPlTAEG00000000014
Traes_3DL_F1C5885FB Traes_3AL_F9EA53EDC Traes_3AS_03F443404 Traes_7BL_4F9263744 Traes_6AL_CAC96C59A Traes_2AS_A98A48472 TRAES3BF084500020CFD_g EPlTAEG00000004741 Traes_6BL_6E0D337F4 EPlTAEG00000008272 TRAES3BF007800010CFD_TG TRAES3BF280800010CFD_g Traes_2AL_48BE8FEAD Traes_6DL_2741ED59B Traes_1AL_EB2891F60 EPlTAEG00000003631 Traes_5DS_9F8E2BBB4 EPlTAEG00000007858 EPlTAEG00000001787 Traes_4AS_C8D449D55 Traes_1AL_FA799A213 TRAES3BF036000300CFD_g EPlTAEG00000000320 Traes_4BS_E6A1E95AC Traes_3DL_DB0D6E6CD
Traes_6AL_809622B44 EPlTAEG00000004466 EPlTAEG00000000379 TRAES3BF063900010CFD_g Traes_5BL_DDA3E3EB0 EPlTAEG00000007974 Traes_2DL_9621C9732 TRAES3BF115600300CFD_g TRAES3BF154700050CFD_g EPlTAEG00000009067 Traes_6DL_556C8CC72 TRAES3BF027200010CFD_TG Traes_7AS_F568FCBF1 EPlTAEG00000000350 Traes_5BS_CEB3782C7 Traes_1BS_C370FEEA6 Traes_2BS_53D9472F2 Traes_6DL_A526CA5C2 Traes_6AS_C49F67691 Traes_4BL_67F84BACF Traes_3AS_42421B9A3 Traes_7DS_433704E8E Traes_1DL_A81545EBA Traes_1DS_7ABD11F63 Traes_2BS_B97559817
Traes_3DS_45F59D037 Traes_2DL_4AB8D3EE91 Traes_1DS_B1B88D99E TRAES3BF093300020CFD_g Traes_2AS_BFF705754 EPlTAEG00000006639 Traes_2DS_8497BBFF9 EPlTAEG00000000656 Traes_6DL_D3EA19F4E EPlTAEG00000003435 EPlTAEG00000008881 Traes_6DL_C3EF1F678 Traes_5DL_0EB8336E9 EPlTAEG00000004207 Traes_2BL_4178EF4EF Traes_6BL_1716B0DA7 Traes_2BL_DD15F9710 Traes_2BL_1129F06C8 Traes_2BS_664D1B3CC EPlTAEG00000004988 Traes_5BL_B3D356607 Traes_4AL_6A6B3238A Traes_2DL_E39D606E5 Traes_3B_61FA856CA EPlTAEG00000000645
Traes_6BL_5043E73D1 TRAES3BF064500010CFD_TG Traes_2BS_6AD50F7DD Traes_1DS_3FED9FC1C EPlTAEG00000002272 Traes_5BL_F08C5D7AE Traes_5AL_88E0C6B64 TRAES3BF012800010CFD_TG Traes_4DS_4616C686D TRAES3BF031700010CFD_TG Traes_7DS_0554D792C EPlTAEG00000009404 Traes_1AL_718B6291D Traes_5BL_48979E7051 Traes_7BL_9A444C969 Traes_6BL_D92FBEF7E Traes_4DS_AD2883675 Traes_2DL_869D9AD06 TRAES3BF048800030CFD_g Traes_6BS_A7E4CC2EC Traes_4BS_0A15F6196 TRAES3BF021800010CFD_TG Traes_6DS_F3BC1C2DF EPlTAEG00000009748 Traes_5DL_DE96598DC
Traes_5BL_7F06AEF8B Traes_3AL_6ACD39302 EPlTAEG00000004626 TRAES3BF273500040CFD_g Traes_4AL_ECCF59611 Traes_1AL_D5918162C Traes_3AL_D31799F8A Traes_3AL_D14408618 Traes_2BS_FF05B246E Traes_1BL_2EBD86DFD Traes_6AL_0F8A39C3D Traes_7AL_3E96F374E TRAES3BF168400160CFD_g Traes_7AL_E981255F4 EPlTAEG00000007902 Traes_2AL_2DB032217 Traes_1BL_CE5400281 Traes_7BL_C42723CB2 Traes_5DL_B97559817 Traes_7BS_D1EE3AD141 Traes_3DS_548CB6620 EPlTAEG00000001722 Traes_6DL_31114E7B8 Traes_5BL_B941CAFAE Traes_4AS_894752B6A
Traes_1AL_3447123F0 Traes_2BL_336B91201 Traes_7BL_A85EC2311 Traes_5AL_98F9D082A Traes_2BS_7B8B83C30 Traes_4AL_289715EA4 Traes_2DS_DD8E15366 EPlTAEG00000003191 Traes_5DL_6C92F272F Traes_1BL_65D58F997 Traes_6AS_EF42429FE EPlTAEG00000002000 TRAES3BF117900010CFD_TG Traes_5DL_8666CEFB9 Traes_4AL_C23CB26EF Traes_2AS_EA4CAC33F Traes_1AL_BF0FB9CCC Traes_5BS_22FF0B5DE Traes_7DL_04379C790 Traes_4BL_84706BB7B TRAES3BF013000010CFD_TG Traes_2DL_A86E54838 Traes_1AS_520EAE2DD Traes_4BL_C2B1D30BD Traes_2BL_F7BF55F04
Traes_7AS_20B64812C EPlTAEG00000005314 Traes_5DL_13931F57D Traes_3DL_619EEB05F Traes_1AS_136B61745 Traes_1BS_AB9B52C0E Traes_5BL_83B00CBFC Traes_4DL_CCBEC734A Traes_2AL_FC9127430 Traes_2BL_9CD6E043A EPlTAEG00000005757 Traes_3DL_4A9ED8F1D Traes_2AS_9DC904E50 Traes_2BL_43CF71152 Traes_2BL_42169B3EE1 EPlTAEG00000005519 Traes_2DS_0C2CD237A Traes_5AL_56576C674 Traes_6AS_013DBE630 Traes_6AS_2C9479EFF EPlTAEG00000007687 Traes_7AS_2D3700F9E EPlTAEG00000008732 Traes_6DL_F19B51AC5 Traes_6DS_CA5B2D6BC
Traes_2DL_07E54848B Traes_4AS_3C1F8456C TRAES3BF101100120CFD_g TRAES3BF028900010CFD_TG Traes_3AS_895FEBAEF Traes_6BL_A04A371D0 TRAES3BF115000020CFD_TG TRAES3BF053100340CFD_g EPlTAEG00000003722 EPlTAEG00000001210 Traes_3DS_7742D32E5 Traes_5AL_82B7E8573 TRAES3BF002800010CFD_TG Traes_4BL_1B956BDC2 Traes_2AL_98D467F31 Traes_1BL_EF854041C TRAES3BF072800010CFD_TG Traes_5BL_7B7EA2851 Traes_6BL_23992966D Traes_3B_90BE2090B Traes_5BL_2EB18F651 Traes_2DL_E8F8E3174 Traes_3AL_2D2506693 TRAES3BF090300030CFD_TG Traes_6DL_FC443E801
Traes_2AL_4E146F4B5 EPlTAEG00000003102 Traes_7BL_9BCF391CF EPlTAEG00000008573 Traes_5BS_261B58A2E TRAES3BF049800160CFD_g TRAES3BF039800010CFD_TG Traes_2AS_362FB7223 TRAES3BF007900020CFD_TG Traes_5BL_9A25C13B9 Traes_6AS_DCCD7740A Traes_4DS_252B8880E Traes_7DS_371D15223 EPlTAEG00000000508 Traes_2BL_239F454C9 Traes_1AL_FE1097B22 Traes_4DL_38FBC0AC7 Traes_5DS_968399481 Traes_7DL_CAF83263E TRAES3BF168400170CFD_g Traes_5AL_50FDC8DD4 EPlTAEG00000001014 TRAES3BF054400100CFD_g Traes_6AL_8894386AA Traes_7AL_40DAF2B14
Traes_7DL_3F49AF0E1 Traes_2DL_6C8CB47DF Traes_6BL_F8CC1424D Traes_3AL_0A5D09D9D TRAES3BF060800060CFD_g EPlTAEG00000000685 Traes_4BL_3CB730359 Traes_1AL_22EF88A3B Traes_3DL_5A99ADB9E EPlTAEG00000009242 Traes_6DL_6C27A6E59 EPlTAEG00000005164 Traes_6BL_E02C30F62 EPlTAEG00000007844 Traes_2AS_6BBFCE1EF Traes_2BL_0F6AACF7B Traes_4DL_D5E95B79D Traes_6DS_F645BCBAF Traes_5BL_F2193F0FA Traes_3AL_B50174E87 Traes_4BS_8B4AFA7C2 Traes_2BL_CF5AE9C32 TRAES3BF280300030CFD_g Traes_4DL_F2B7A7BE1 TRAES3BF027700030CFD_g
EPlTAEG00000002469 Traes_7AS_F6DEE9A40 Traes_5DL_30D70388D Traes_6BL_2F337F929 EPlTAEG00000006178 Traes_4AS_F4D4BB0B2 Traes_4AL_60ED0EC7C Traes_3DL_22A192607 Traes_6AS_F7DBF82C6 Traes_2DL_02A40DAE4 Traes_7BS_EF4095248 Traes_3DS_52B7ECC49 EPlTAEG00000005264 EPlTAEG00000000078 TRAES3BF044100010CFD_TG Traes_4AS_AC168E26D Traes_6AL_FE111DC56 Traes_5AS_2D540AC85 Traes_7BL_5C4854227 EPlTAEG00000000782 EPlTAEG00000008410 EPlTAEG00000004800 Traes_1AL_492E5A536 Traes_5BL_6F4435612 Traes_6DL_2A99B8CDC
Traes_1AS_71689D988 EPlTAEG00000000632 Traes_7AL_0FB67374A EPlTAEG00000001929 EPlTAEG00000007900 Traes_2BL_D2E3F5D0E Traes_5DL_5F535E9DC Traes_1AS_5A75D2276 EPlTAEG00000000407 TRAES3BF023800010CFD_TG Traes_5BL_E82ED6155 Traes_1DL_3D99126C8 Traes_6BS_460814030 Traes_7AL_668A54FF2 Traes_5AL_20C3BAC0A Traes_6AL_ED7F324E4 Traes_4DL_43F0E6189 Traes_2BS_6174F3DEB Traes_6AS_362FB7223 TRAES3BF090400090CFD_g Traes_7DL_E01308E59 TRAES3BF008200010CFD_TG Traes_6DL_F97DA39AD Traes_5BL_3CF239564 Traes_5BS_005D97445
Traes_6BS_93472CE1C Traes_2BL_FD6FA4C54 Traes_2AL_4130E89621 Traes_4AS_797C5F5C31 Traes_5AL_562384C2D Traes_1AL_F96FEDD30 Traes_1DS_F3F17A72C Traes_2AS_FA7C3D71B Traes_2BL_137976704 EPlTAEG00000004892 Traes_1DL_DD0FCDF93 Traes_4AS_F51C2F6FC TRAES3BF279000200CFD_g TRAES3BF104500010CFD_TG TRAES3BF272900050CFD_g Traes_2DL_3040097A4 Traes_4AL_1DD3E0530 EPlTAEG00000000615 Traes_7BS_7E6AF31E9 Traes_2AS_FEBDEF579 TRAES3BF040600020CFD_ncg Traes_1AS_45B444350 EPlTAEG00000000134 Traes_2BL_BA185C034 EPlTAEG00000004839
EPlTAEG00000009052 Traes_5DL_1D17F685A Traes_1DS_8CA54B2AF EPlTAEG00000003550 Traes_6DL_75397532D TRAES3BF048800010CFD_TG Traes_1AL_F6D304E2F Traes_7AL_67921A952 Traes_4DS_39F851D36 Traes_7AL_1CAFC13A8 Traes_6BS_02FE3BE3F Traes_6DL_C602FC6C3 Traes_1AL_5A3B317C0 EPlTAEG00000002040 Traes_1DS_5E944B531 Traes_4DL_140E30C0C TRAES3BF161800010CFD_ncg Traes_1DL_58E642BD0 Traes_5DL_C6BEFFD18 Traes_1AL_C7FFA24C0 TRAES3BF093600210CFD_g EPlTAEG00000002301 Traes_5AS_C383279B1 Traes_2DL_A29A5DFAA Traes_2BL_BDA338575
Traes_2BS_4E1BDD4BD EPlTAEG00000001598 Traes_2AL_6884B7252 TRAES3BF017500020CFD_g EPlTAEG00000007792 Traes_1AL_319447519 TRAES3BF066700010CFD_TG Traes_5BL_64852E536 Traes_5BL_23101F4FA Traes_2BS_AF733E06F EPlTAEG00000007184 TRAES3BF128500070CFD_g EPlTAEG00000005289 EPlTAEG00000005180 Traes_2DL_FB83B1F5F Traes_7DL_BD4912513 TRAES3BF118700130CFD_g EPlTAEG00000006785 EPlTAEG00000001118 Traes_4AS_B0CD74B2A Traes_4BL_54A574B6C Traes_5BS_4D9778250 EPlTAEG00000007753 Traes_5DS_E411CD493 Traes_4BS_9BFCC52AD
Traes_2BL_868458B83 Traes_4BL_77998D09E EPlTAEG00000000304 EPlTAEG00000007458 Traes_2DS_1208A147B Traes_2BS_BB2D4D611 Traes_7AL_968CDEFCB Traes_2DL_10E3118B4 Traes_7AL_84BCD7C9F Traes_3DS_74EB3A3E0 Traes_6DL_9DFF7CA97 Traes_1BS_A1DBE39EC TRAES3BF082800070CFD_g Traes_1BL_FCDA1BB2D Traes_7BL_F6D21882A Traes_7AS_F5B4DA3F5 Traes_6DL_E41721EC0 EPlTAEG00000008211 Traes_4DL_C63568081 TRAES3BF040500010CFD_NCG Traes_7DS_CB8EE7D0E TRAES3BF020200010CFD_TG Traes_5BL_1274A016F Traes_3AL_DBE6E17DB TRAES3BF016700020CFD_TG
Traes_5DL_2B8C49D3E TRAES3BF057500020CFD_g Traes_7DL_2C70F034C TRAES3BF051200130CFD_g Traes_7BS_7CE784C2C TRAES3BF058100020CFD_TG TRAES3BF057900170CFD_g Traes_6AS_8E7166D79 Traes_5AL_AFCABDCCC Traes_5BS_D61BE9CCB TRAES3BF027600010CFD_g Traes_2AL_355866D00 Traes_6AS_0A72D3AF5 Traes_6AS_BAB3B9D53 Traes_7AL_ADFBB5B78 Traes_4DL_4A295793A Traes_4BL_7E85D3810 Traes_4DL_6BD6BE9F0 Traes_3B_91D39E37A Traes_1AL_C544E6828 Traes_7AS_D4796D360 EPlTAEG00000004365 TRAES3BF274200040CFD_g TRAES3BF156400070CFD_g Traes_5AL_45184696C
Traes_7BL_A23D925F5 EPlTAEG00000001558 Traes_5DL_3F96C9566 TRAES3BF035500040CFD_g Traes_7BL_7D98E5814 Traes_6AS_E9CF0B8E7 Traes_4DS_BE0C2FDDF Traes_4DL_535CDAE7F Traes_2DS_8BFC08DB2 TRAES3BF096700010CFD_TG EPlTAEG00000001191 Traes_6DS_1E1A89D33 TRAES3BF035000010CFD_TG Traes_6DL_B28562893 Traes_6DS_D80CC31AC EPlTAEG00000009535 Traes_7BL_B5491A48C Traes_5AL_922CB211D EPlTAEG00000008543 Traes_5BL_B291D258F TRAES3BF027700010CFD_TG TRAES3BF093200240CFD_g Traes_1AL_15ADEBCF9 Traes_2AL_F875E3064 Traes_5DL_A7D264077
EPlTAEG00000000013 Traes_7DS_E47115636 EPlTAEG00000007572 TRAES3BF039400030CFD_g Traes_7AS_735D3EC0F EPlTAEG00000001627

Regulon: Traes_6DL_59DB06B9F targets
